# Mannose type O-glycan biosynthesis - Neurospora crassa
KEGG pathway ncr00515
Organism: Neurospora crassa (Eukaryotes > Fungi > Ascomycetes > Sordariomycetes)
Projected from a reference pathway through KEGG orthologs, so not all of it need apply to this organism.
Class: Metabolism > Glycan biosynthesis and metabolism

## Reactions
  Dolichyl phosphate D-mannose + [Protein]-L-serine => (Man)1 (Ser/Thr)1. Dolichyl phosphate D-mannose + [Protein]-L-serine <=> Dolichyl phosphate + G13027 (R07620, EC 2.4.1.109). Catalysed by dolichyl-phosphate-mannose-protein mannosyltransferase: NCU01648, NCU01912, NCU09332.
